Organism: Myiagra hebetior. Proteins placed by automatic annotation (unreviewed entries).

Member: sphingomyelin phosphodiesterase (EC 3.1.4.12). Genes: Smpd3 (MYIHEB_R03471, A0A7K9INT5)
  a sphingomyelin + H2O = phosphocholine + an N-acylsphing-4-enine + H(+) [RHEA:19253]
  an N-(acyl)-sphingosylphosphocholine + H2O = an N-acyl-sphingoid base + phosphocholine + H(+) [RHEA:45300]
  1-O-octadecyl-sn-glycero-3-phosphocholine + H2O = 1-O-octadecyl-sn-glycerol + phosphocholine + H(+) [RHEA:39923]
  a sphingosylphosphocholine + H2O = a sphingoid base + phosphocholine + H(+) [RHEA:45296]
  1-hexadecanoyl-sn-glycero-3-phosphocholine + H2O = 1-hexadecanoyl-sn-glycerol + phosphocholine + H(+) [RHEA:41119]
  N-(hexadecanoyl)-sphing-4-enine-1-phosphocholine + H2O = N-hexadecanoylsphing-4-enine + phosphocholine + H(+) [RHEA:45644]
  N-(tetracosanoyl)-sphing-4-enine-1-phosphocholine + H2O = N-tetracosanoyl-sphing-4-enine + phosphocholine + H(+) [RHEA:45324]
  N-(15Z-tetracosenoyl)sphing-4-enine-1-phosphocholine + H2O = N-(15Z-tetracosenoyl)-sphing-4-enine + phosphocholine + H(+) [RHEA:45320]
Member: ceramidase (EC 3.5.1.23). Genes: Acer2 (MYIHEB_R06941, A0A7K9IH77), Acer1 (MYIHEB_R13155, A0A7K9IVR5), Acer3 (MYIHEB_R12638, A0A7K9JEN2)
  an N-acylsphing-4-enine + H2O = sphing-4-enine + a fatty acid [RHEA:20856]
  N-(9Z-octadecenoyl)-sphing-4-enine + H2O = sphing-4-enine + (9Z)-octadecenoate [RHEA:41299]
  an N-acylsphinganine + H2O = sphinganine + a fatty acid [RHEA:33551]
Member. Genes: Cers2_0 (MYIHEB_R15913, A0A7K9J7Q9), Cers4_0 (MYIHEB_R11237, A0A7K9J848), Cers4_1 (MYIHEB_R08836, A0A7K9J8W1), Cers3 (MYIHEB_R08140, A0A7K9J9L5), Cers6 (MYIHEB_R03116, A0A7K9JA61), Cers5 (MYIHEB_R09782, A0A7K9JCA3), Cers1 (MYIHEB_R11416, A0A7K9JCR4), Cers2_1 (MYIHEB_R13195, A0A7K9JDF5)
  sphinganine + octadecanoyl-CoA = N-(octadecanoyl)-sphinganine + CoA + H(+) [RHEA:36547]
Member. Genes: Ugcg (MYIHEB_R04365, A0A7K9J2J8)
  UDP-alpha-D-xylose + an N-acylsphing-4-enine = a beta-D-xylosyl-(1<->1')-N-acylsphing-4-enine + UDP + H(+) [RHEA:70243]
  N-(9Z-octadecenoyl)-sphing-4-enine + UDP-alpha-D-xylose = beta-D-xylosyl-(1<->1')-N-(9Z-octadecenoyl)-sphing-4-enine + UDP + H(+) [RHEA:70247]
Other members. Genes: Sptssb_0 (MYIHEB_R01267, A0A7K9ILN6), Sptssb_1 (MYIHEB_R10134, A0A7K9IN40)

Pathway: sphingolipid metabolism (lipid metabolism) in Myiagra hebetior.
